GDP-L-fucose biosynthesis via de novo pathway in Pontixanthobacter luteolus

Class: Nucleotide-sugar biosynthesis. Proteins placed by automatic annotation (unreviewed entries).

Sub-pathway: GDP-L-fucose from GDP-alpha-D-mannose
Step 2 of 2: GDP-L-fucose synthase (EC 1.1.1.271). Genes: fcl (GRI43_10040, A0A6I4V338)
  GDP-beta-L-fucose + NADP(+) = GDP-4-dehydro-alpha-D-rhamnose + NADPH + H(+) [RHEA:18885]
